Organism: Mus musculus (translated from human by orthology)
Evidence: text mining, prediction, high-throughput screens or automatic expansion of pathway diagrams; not curated as such by hand

Text-mined or predicted regulation:
Transcription factors without a cited paper, each regulates transcription of [this gene product]: Cebpa, E2f4, Egr1, Ets1, Tfap2c, Znf263 [PAZAR, DoRothEA confidence D]; Esr1 [ENCODE-proximal, PAZAR, DoRothEA confidence D]; Hnf4a [HOCOMOCO, PAZAR, DoRothEA confidence C]; Stat1 [HOCOMOCO, JASPAR, PAZAR, DoRothEA confidence C]

Target: Shfl
Identifier: Q8CAK3
Protein name: Shiftless antiviral inhibitor of ribosomal frameshifting protein homolog